One subsystem of 10093 (GEMsforTrophicLevels), a genome-scale metabolic model of Mus pahari: 4 reactions and 3 genes.

1. HMR_1533, EC 1.3.1.72
   5alpha-cholesta-7,24-dien-3beta-ol + H+ + NADPH -> lathosterol + NADP+  (cytosol)
   Genes: Dhcr24
   Evidence: PMID 7946524

2. HMR 1557, EC 1.14.21.6
   H+ + lathosterol + NADH + O2 -> 2 H2O + NAD+ + provitamin D3  (cytosol)
   Genes: Sc5d
   Evidence: PMID 11731337, 7946524

3. Cholesterol:NADP+ Delta7-Oxidoreductase, EC 1.3.1.21
   H+ + NADPH + provitamin D3 -> cholesterol + NADP+  (cytosol)
   Genes: Dhcr7
   Evidence: PMID 15670717, 7946524, 9465114

4. HMR_1558, EC 1.14.21.6
   H+ + lathosterol + NADPH + O2 -> 2 H2O + NADP+ + provitamin D3  (cytosol)
   Genes: Sc5d
   Evidence: PMID 11731337, 7946524

Genes: Dhcr24, Sc5d, Dhcr7

Subsystem: Cholesterol biosynthesis 2